L-isoleucine biosynthesis in Ustilaginoidea virens

Class: Amino-acid biosynthesis. Proteins placed by automatic annotation (unreviewed entries).

Sub-pathway: 2-oxobutanoate from L-threonine
Step 1 of 1: threonine ammonia-lyase (EC 4.3.1.19). Genes: UV8b_01613 (A0A8E5MF49)
  L-threonine = 2-oxobutanoate + NH4(+) [RHEA:22108]

Sub-pathway: L-isoleucine from 2-oxobutanoate
Step 1 of 4: acetolactate synthase (EC 2.2.1.6). Genes: UV8b_00102 (A0A8E5ME14)
  2 pyruvate + H(+) = (2S)-2-acetolactate + CO2 [RHEA:25249]
Step 2 of 4: ketol-acid reductoisomerase (NADP(+)) (EC 1.1.1.86); ketol-acid reductoisomerase [NAD(P)(+)] (EC 1.1.1.383). Genes: UV8b_07525 (A0A1B5KTS2)
  (2R)-2,3-dihydroxy-3-methylbutanoate + NADP(+) = (2S)-2-acetolactate + NADPH + H(+) [RHEA:22068]
  (2R,3R)-2,3-dihydroxy-3-methylpentanoate + NADP(+) = (S)-2-ethyl-2-hydroxy-3-oxobutanoate + NADPH + H(+) [RHEA:13493]
Step 3 of 4: dihydroxy-acid dehydratase (EC 4.2.1.9). Genes: UV8b_00816 (A0A8E5HJT8), UV8b_07821 (A0A8E5HY88)
  (2R,3R)-2,3-dihydroxy-3-methylpentanoate = (S)-3-methyl-2-oxopentanoate + H2O [RHEA:27694]
  (2R)-2,3-dihydroxy-3-methylbutanoate = 3-methyl-2-oxobutanoate + H2O [RHEA:24809]

Not placed at a step:
Other members. Genes: UV8b_08093 (A0A8E5ML41)
